Sulfur relay system - Gordonia insulae
KEGG pathway gom04122
Organism: Gordonia insulae (Prokaryotes > Bacteria > Actinomycetota > Gordonia)
Derived from the reference map by orthology, which does not show that the pathway is active here.
Class: Genetic Information Processing > Folding, sorting and degradation

[Interactions and regulation (reference wiring, genes placed by orthology)]
  iscS activates sseA/sseB/D7316_02321 [TST].
  cysO/D7316_02197 [moaD] binds moeZ.
  cysO/D7316_02197 [moaD] activates moaE2_1.
  iscS activates moeZ.

[Genes]
  iscS (D7316_05436): IscS-like cysteine desulfurase [K04487; EC 2.8.1.7]
  sseA (D7316_01434): Putative thiosulfate sulfurtransferase SseA [K01011; EC 2.8.1.1, 2.8.1.2]
  D7316_02321: Putative thiosulfate sulfurtransferase [K01011; EC 2.8.1.1, 2.8.1.2]
  sseB (D7316_04348): Putative thiosulfate sulfurtransferase SseB [K01011; EC 2.8.1.1, 2.8.1.2]
  mnmA (D7316_05437): tRNA-specific 2-thiouridylase MnmA [K00566; EC 2.8.1.13]
  moaE2_1 (D7316_02200): Molybdopterin synthase catalytic subunit 2 [K03635; EC 2.8.1.12]
  moaA2 (D7316_02196): GTP 3',8-cyclase 2 [K03639; EC 4.1.99.22]
  cysO (D7316_00475): Sulfur carrier protein CysO [K03636]
  D7316_02197: hypothetical protein [K03636]
  moeZ (D7316_05187): putative adenylyltransferase/sulfurtransferase MoeZ [K21147; EC 2.7.7.80, 2.7.7.-, 2.8.1.11, 2.8.1.-]
  moaC2 (D7316_02202): Cyclic pyranopterin monophosphate synthase 2 [K03637; EC 4.6.1.17]
  D7316_04119: hypothetical protein [K03154]
  cysM (D7316_00476): O-phosphoserine sulfhydrylase [K21148; EC 2.5.1.113]
  mec (D7316_00474): CysO-cysteine peptidase [K21140; EC 3.13.1.6]
